Guanine degradation in Chiloscyllium punctatum

Class: Purine metabolism. Proteins placed by automatic annotation (unreviewed entries).

Sub-pathway: xanthine from guanine
Step 1 of 1: guanine deaminase (EC 3.5.4.3). Genes: chiPu_0008036 (A0A401SGW9)
  guanine + H2O + H(+) = xanthine + NH4(+) [RHEA:14665]
